# LPERR10G14380 targets

Organism: Leersia perrieri
Source: PlantRegMap
Method: promoter scan with the factor's binding motif, no further support

Genes with the motif in their promoter (529):
EPlLPEG00000000106, EPlLPEG00000000107, EPlLPEG00000000166, EPlLPEG00000000246, EPlLPEG00000000255, EPlLPEG00000000267, EPlLPEG00000000276, EPlLPEG00000000306, EPlLPEG00000000336, EPlLPEG00000000590, EPlLPEG00000000662, EPlLPEG00000000746, EPlLPEG00000000791, EPlLPEG00000000972, EPlLPEG00000001070, EPlLPEG00000001170, EPlLPEG00000001172, EPlLPEG00000001182, EPlLPEG00000001217, EPlLPEG00000001218, EPlLPEG00000001299, EPlLPEG00000001305, EPlLPEG00000001452, EPlLPEG00000001459, EPlLPEG00000001463,
EPlLPEG00000001464, EPlLPEG00000001500, EPlLPEG00000001567, EPlLPEG00000001632, EPlLPEG00000001633, EPlLPEG00000001635, EPlLPEG00000001636, EPlLPEG00000001664, EPlLPEG00000001703, EPlLPEG00000001706, EPlLPEG00000001707, EPlLPEG00000001710, EPlLPEG00000001713, EPlLPEG00000001757, EPlLPEG00000001759, EPlLPEG00000001785, EPlLPEG00000001798, EPlLPEG00000001831, EPlLPEG00000001890, EPlLPEG00000001891, EPlLPEG00000001897, EPlLPEG00000001904, EPlLPEG00000001936, LPERR01G00050, LPERR01G00530,
LPERR01G00750, LPERR01G01150, LPERR01G01790, LPERR01G02170, LPERR01G02220, LPERR01G02490, LPERR01G02850, LPERR01G03280, LPERR01G03870, LPERR01G06910, LPERR01G06920, LPERR01G07550, LPERR01G08240, LPERR01G08250, LPERR01G08560, LPERR01G09450, LPERR01G09460, LPERR01G09900, LPERR01G09970, LPERR01G11090, LPERR01G11720, LPERR01G13720, LPERR01G14120, LPERR01G14130, LPERR01G14380,
LPERR01G14540, LPERR01G17030, LPERR01G17290, LPERR01G17360, LPERR01G17660, LPERR01G18130, LPERR01G18700, LPERR01G19180, LPERR01G21680, LPERR01G22230, LPERR01G22570, LPERR01G23420, LPERR01G23660, LPERR01G25180, LPERR01G27300, LPERR01G27570, LPERR01G27770, LPERR01G28420, LPERR01G28730, LPERR01G30850, LPERR01G31970, LPERR01G32050, LPERR01G32770, LPERR01G33700, LPERR01G33860,
LPERR01G34100, LPERR01G34390, LPERR01G34760, LPERR01G36130, LPERR01G37200, LPERR01G37930, LPERR01G38180, LPERR01G39020, LPERR01G39070, LPERR01G39370, LPERR01G39670, LPERR01G39890, LPERR01G40150, LPERR02G00580, LPERR02G01710, LPERR02G02220, LPERR02G02540, LPERR02G02860, LPERR02G02870, LPERR02G03340, LPERR02G03440, LPERR02G04690, LPERR02G04980, LPERR02G05640, LPERR02G06030,
LPERR02G06280, LPERR02G08250, LPERR02G08310, LPERR02G10310, LPERR02G10400, LPERR02G10730, LPERR02G11230, LPERR02G11650, LPERR02G11670, LPERR02G12750, LPERR02G12880, LPERR02G13130, LPERR02G13510, LPERR02G13860, LPERR02G14210, LPERR02G14920, LPERR02G15120, LPERR02G16400, LPERR02G17100, LPERR02G18300, LPERR02G19340, LPERR02G19380, LPERR02G19430, LPERR02G19700, LPERR02G23400,
LPERR02G23740, LPERR02G24040, LPERR02G25020, LPERR02G27380, LPERR02G28340, LPERR02G29810, LPERR02G30540, LPERR02G30890, LPERR02G31920, LPERR03G00660, LPERR03G01370, LPERR03G01780, LPERR03G02160, LPERR03G02670, LPERR03G02980, LPERR03G04130, LPERR03G05000, LPERR03G07600, LPERR03G08200, LPERR03G08310, LPERR03G10600, LPERR03G10650, LPERR03G11760, LPERR03G11790, LPERR03G12110,
LPERR03G12500, LPERR03G12770, LPERR03G12970, LPERR03G13370, LPERR03G13430, LPERR03G13550, LPERR03G13690, LPERR03G14650, LPERR03G15440, LPERR03G15450, LPERR03G15640, LPERR03G16140, LPERR03G16270, LPERR03G16640, LPERR03G17190, LPERR03G17800, LPERR03G18420, LPERR03G18490, LPERR03G18790, LPERR03G21640, LPERR03G23200, LPERR03G24020, LPERR03G24260, LPERR03G24580, LPERR03G25730,
LPERR03G25990, LPERR03G27410, LPERR03G27900, LPERR03G28020, LPERR03G28820, LPERR03G30050, LPERR03G30400, LPERR03G30610, LPERR03G31190, LPERR03G31880, LPERR03G32010, LPERR03G32260, LPERR03G33310, LPERR03G33870, LPERR03G34340, LPERR03G34760, LPERR04G00300, LPERR04G00500, LPERR04G02500, LPERR04G02600, LPERR04G04460, LPERR04G05610, LPERR04G05720, LPERR04G07560, LPERR04G08750,
LPERR04G09090, LPERR04G09260, LPERR04G09660, LPERR04G11190, LPERR04G12070, LPERR04G12230, LPERR04G14170, LPERR04G15800, LPERR04G16590, LPERR04G16870, LPERR04G18860, LPERR04G19560, LPERR04G21370, LPERR04G21820, LPERR04G22530, LPERR04G22730, LPERR04G23240, LPERR04G23720, LPERR04G23900, LPERR04G24810, LPERR04G25370, LPERR04G25380, LPERR04G26300, LPERR05G00160, LPERR05G00450,
LPERR05G00500, LPERR05G00740, LPERR05G00750, LPERR05G00900, LPERR05G01560, LPERR05G01940, LPERR05G02020, LPERR05G02240, LPERR05G02790, LPERR05G02840, LPERR05G03250, LPERR05G03380, LPERR05G03880, LPERR05G03970, LPERR05G04090, LPERR05G04990, LPERR05G05560, LPERR05G06420, LPERR05G06430, LPERR05G06510, LPERR05G07250, LPERR05G08080, LPERR05G08400, LPERR05G08500, LPERR05G09190,
LPERR05G09460, LPERR05G09730, LPERR05G09790, LPERR05G10280, LPERR05G10720, LPERR05G10850, LPERR05G11040, LPERR05G11070, LPERR05G11760, LPERR05G13260, LPERR05G13830, LPERR05G14510, LPERR05G15520, LPERR05G15870, LPERR05G17080, LPERR05G17270, LPERR05G17460, LPERR05G18200, LPERR05G19920, LPERR05G20070, LPERR05G20700, LPERR05G21680, LPERR05G22580, LPERR06G00130, LPERR06G00480,
LPERR06G01130, LPERR06G02140, LPERR06G02610, LPERR06G02820, LPERR06G02880, LPERR06G02990, LPERR06G05310, LPERR06G05370, LPERR06G05980, LPERR06G06760, LPERR06G06970, LPERR06G07430, LPERR06G07620, LPERR06G08460, LPERR06G10970, LPERR06G11710, LPERR06G12210, LPERR06G12310, LPERR06G14020, LPERR06G14030, LPERR06G14940, LPERR06G15140, LPERR06G15540, LPERR06G16780, LPERR06G17110,
LPERR06G17210, LPERR06G17550, LPERR06G17900, LPERR06G18500, LPERR06G18530, LPERR06G18600, LPERR06G18670, LPERR06G18810, LPERR06G20080, LPERR06G20180, LPERR06G20510, LPERR06G21420, LPERR06G21920, LPERR06G21970, LPERR06G23310, LPERR07G00170, LPERR07G00740, LPERR07G01250, LPERR07G01690, LPERR07G02510, LPERR07G02960, LPERR07G03530, LPERR07G03620, LPERR07G04300, LPERR07G04560,
LPERR07G04840, LPERR07G04880, LPERR07G05040, LPERR07G05360, LPERR07G06490, LPERR07G06850, LPERR07G06960, LPERR07G07670, LPERR07G07790, LPERR07G08330, LPERR07G11140, LPERR07G11890, LPERR07G11950, LPERR07G12870, LPERR07G13650, LPERR07G14260, LPERR07G14560, LPERR07G14770, LPERR07G15390, LPERR07G15470, LPERR07G15710, LPERR07G16240, LPERR07G16520, LPERR07G16530, LPERR07G16940,
LPERR07G17200, LPERR07G17690, LPERR07G17780, LPERR07G17880, LPERR07G19190, LPERR07G20130, LPERR07G20570, LPERR07G20880, LPERR07G21410, LPERR07G21860, LPERR07G22010, LPERR07G22240, LPERR07G22830, LPERR08G00500, LPERR08G01510, LPERR08G01830, LPERR08G01840, LPERR08G02330, LPERR08G02380, LPERR08G02730, LPERR08G03140, LPERR08G04070, LPERR08G04330, LPERR08G04710, LPERR08G06460,
LPERR08G06880, LPERR08G06960, LPERR08G07810, LPERR08G08220, LPERR08G08370, LPERR08G09720, LPERR08G09860, LPERR08G10440, LPERR08G10460, LPERR08G10720, LPERR08G10880, LPERR08G11530, LPERR08G11970, LPERR08G13570, LPERR08G13690, LPERR08G14120, LPERR08G15300, LPERR08G15580, LPERR08G16720, LPERR08G17140, LPERR08G19550, LPERR08G20750, LPERR09G00380, LPERR09G00400, LPERR09G00700,
LPERR09G02160, LPERR09G02170, LPERR09G02450, LPERR09G03790, LPERR09G04050, LPERR09G04320, LPERR09G04620, LPERR09G05140, LPERR09G05570, LPERR09G05750, LPERR09G06750, LPERR09G06920, LPERR09G08080, LPERR09G08390, LPERR09G08460, LPERR09G11390, LPERR09G13690, LPERR09G14060, LPERR10G00220, LPERR10G00990, LPERR10G01310, LPERR10G01760, LPERR10G02360, LPERR10G02390, LPERR10G05040,
LPERR10G05280, LPERR10G05540, LPERR10G06520, LPERR10G06630, LPERR10G06880, LPERR10G08980, LPERR10G09020, LPERR10G09640, LPERR10G10000, LPERR10G10390, LPERR10G11520, LPERR10G12720, LPERR10G12750, LPERR10G13170, LPERR10G14200, LPERR10G15030, LPERR10G15140, LPERR11G01150, LPERR11G01410, LPERR11G02130, LPERR11G02200, LPERR11G02340, LPERR11G02420, LPERR11G02760, LPERR11G04020,
LPERR11G04060, LPERR11G05700, LPERR11G06830, LPERR11G06920, LPERR11G07990, LPERR11G08990, LPERR11G09780, LPERR11G10010, LPERR11G10150, LPERR11G10220, LPERR11G10550, LPERR11G11050, LPERR11G11330, LPERR11G11400, LPERR11G11410, LPERR11G11990, LPERR11G14120, LPERR11G15290, LPERR11G15350, LPERR11G16170, LPERR11G16640, LPERR11G16830, LPERR11G18110, LPERR11G18770, LPERR11G18970,
LPERR11G19360, LPERR11G19370, LPERR11G19890, LPERR11G20230, LPERR11G20430, LPERR12G01170, LPERR12G02450, LPERR12G02870, LPERR12G03760, LPERR12G03920, LPERR12G04700, LPERR12G05660, LPERR12G06610, LPERR12G06700, LPERR12G07220, LPERR12G07390, LPERR12G09350, LPERR12G10330, LPERR12G10390, LPERR12G10400, LPERR12G10420, LPERR12G11100, LPERR12G11110, LPERR12G11640, LPERR12G12520,
LPERR12G14070, LPERR12G14510, LPERR12G15140, LPERR12G15430
